A KEGG organism pathway
Organism: Pseudomonas psychrophila (Prokaryotes > Bacteria > other Gammaproteobacteria > Pseudomonas)
Projected from a reference pathway through KEGG orthologs, so not all of it need apply to this organism.

Reactions
4-Methylcatechol => 3-Methyl-cis,cis-hexadienedioate. 4-Methylcatechol + Oxygen <=> 3-Methyl-cis,cis-hexadienedioate (R05299, EC 1.13.11.1). Catalysed by catechol 1,2-dioxygenase: catA (G5J76_17140).
3-Methyl-cis,cis-hexadienedioate => 4-Methylmuconolactone. 4-Methylmuconolactone <=> 3-Methyl-cis,cis-hexadienedioate (R05300, EC 5.5.1.1). Catalysed by muconate cycloisomerase: G5J76_17150.
3-Methyl-cis,cis-hexadienedioate <=> 3-Methylmuconolactone (R09229, EC 5.5.1.1). Catalysed by muconate cycloisomerase: G5J76_17150.
2-Chloro-5-methylmaleylacetate => 5-Methylmaleylacetate. 2-Chloro-5-methylmaleylacetate + NADH + H+ <=> 5-Methylmaleylacetate + NAD+ + Hydrochloric acid (R09223, EC 1.3.1.32). Catalysed by maleylacetate reductase: G5J76_09085.
5-Methylmaleylacetate => 2-Methyl-3-oxoadipate. 5-Methylmaleylacetate + NADH + H+ <=> 2-Methyl-3-oxoadipate + NAD+ (R09224, EC 1.3.1.32). Catalysed by maleylacetate reductase: G5J76_09085.

Compounds on the reference map, across all species
Succinyl-CoA; 4-Hydroxybenzoate; Benzoate; 3,4-Dihydroxybenzoate; Benzaldehyde; Benzoyl-CoA; Benzyl alcohol; 3-Hydroxybenzoate; 4-Hydroxybenzaldehyde; Toluene; 3-Cresol; 4-Cresol; o-Cresol; 4-Sulfobenzoate; 2,3-Dihydroxytoluene; 3-Hydroxybenzaldehyde; 3-Hydroxybenzyl alcohol; 3-Methyl-cis,cis-hexadienedioate; 3-Methylmuconolactone; 4-Methylmuconolactone; Toluene-cis-dihydrodiol; Toluene-4-sulfonate; 4-Sulfobenzyl alcohol; 4-Sulfobenzaldehyde; 4-Methylcatechol; Benzylsuccinate; Benzylsuccinyl-CoA; E-Phenylitaconyl-CoA; (2S)-[(R)-Hydroxy(phenyl)methyl]succinyl-CoA; (S)-2-Benzoylsuccinyl-CoA; 2,4-Dimethylphenol; 2,4-Dichlorotoluene; 4,6-Dichloro-3-methyl-cis-1,2-dihydroxycyclohexa-3,5-diene; 4,6-Dichloro-3-methylcatechol; 3,5-Dichloro-2-methylmuconate; 2-Chloro-5-methyl-cis-dienelactone; 2-Chloro-5-methylmaleylacetate; 5-Methylmaleylacetate; 2-Methyl-3-oxoadipate; 3,5-Dichloro-2-methylmuconolactone; 3-Chloro-2-methyldienelactone; 3-Chloro-2-methylmaleylacetate; 4-Methyl-3-oxoadipate-enol-lactone; 4-Methyl-3-oxoadipate; 4-Hydroxy-3-methylbenzaldehyde; 4-Hydroxy-3-methylbenzoate; 4-Hydroxyisophthalate

This pathway is Toluene degradation - Pseudomonas psychrophila.
KEGG pathway ppsh00623
Class: Metabolism > Xenobiotics biodegradation and metabolism

Related pathways
Benzoate degradation; Xylene degradation
